Carbohydrates and related molecules in Methylomonas methanica MC09
Subsystem of EMBL GEMs Methylomonas methanica MC09, a genome-scale metabolic model of Methylomonas methanica MC09. It holds 3 reactions and 1 gene.
The model file names no subsystems; reactions are grouped by the subsystem or pathway that their identifiers have in BiGG, VMH, KEGG or MetaCyc, so a group may be only a fragment of its pathway.

1. Glyoxalate carboligase, EC 4.1.1.47
   2 Glyoxylate + H+ -> CO2 + 2 Hydroxy 3 oxopropanoate  (cytosol)

2. 2 hydroxy 3 oxopropionate reductase  NAD, EC 1.1.1, 1.1.1.60
   (R)-Glycerate + NAD+ <-> H+ + NADH + 2 Hydroxy 3 oxopropanoate  (cytosol)
   Genes: WP_013816921.1

3. Methyl cis aconitase
   2-Methylcitrate <-> Methylisocitrate  (cytosol)